Riboflavin biosynthesis in Flagellimonas hymeniacidonis

Class: Cofactor biosynthesis. Proteins placed by automatic annotation (unreviewed entries).

Sub-pathway: 2-hydroxy-3-oxobutyl phosphate from D-ribulose 5-phosphate
Step 1 of 1: 3,4-dihydroxy-2-butanone-4-phosphate synthase (EC 4.1.99.12). Genes: ribB (FVB32_13120, A0A5C8V3I8)
  D-ribulose 5-phosphate = (2S)-2-hydroxy-3-oxobutyl phosphate + formate + H(+) [RHEA:18457]

Sub-pathway: 5-amino-6-(D-ribitylamino)uracil from GTP
Step 2 of 4: diaminohydroxyphosphoribosylaminopyrimidine deaminase (EC 3.5.4.26); 5-amino-6-(5-phosphoribosylamino)uracil reductase (EC 1.1.1.193). Genes: ribD (FVB32_12710, A0A5C8V3S8)
  2,5-diamino-6-hydroxy-4-(5-phosphoribosylamino)-pyrimidine + H2O + H(+) = 5-amino-6-(5-phospho-D-ribosylamino)uracil + NH4(+) [RHEA:21868]
  5-amino-6-(5-phospho-D-ribitylamino)uracil + NADP(+) = 5-amino-6-(5-phospho-D-ribosylamino)uracil + NADPH + H(+) [RHEA:17845]

Sub-pathway: riboflavin from 2-hydroxy-3-oxobutyl phosphate and 5-amino-6-(D-ribitylamino)uracil
Step 1 of 2: 6,7-dimethyl-8-ribityllumazine synthase (EC 2.5.1.78). Genes: ribH (FVB32_11325, A0A5C8V0Z0)
  (2S)-2-hydroxy-3-oxobutyl phosphate + 5-amino-6-(D-ribitylamino)uracil = 6,7-dimethyl-8-(1-D-ribityl)lumazine + phosphate + 2 H2O + H(+) [RHEA:26152]
